Path2Models BMID000000141814: DDT degradation
Organism: Trypanosoma brucei brucei (strain 927/4 GUTat10.1)
1 reaction and 1 gene.
The model assigns no subsystems; reactions are grouped by the KEGG pathway of their KEGG reaction, so a group may be only a fragment of its pathway. Arrows are two-way because the pipeline did not curate directions.

1. R05398, EC 1.3.-.-
   2 H(+) + 1-chloro-2,2-bis(4'-chlorophenyl)ethylene + 2 e(-) <-> 1-chloro-2,2-bis(4-chlorophenyl)ethane  (intracellular)
   Genes: Tb927_4_4080
   KEGG R05398